(R,R)-butane-2,3-diol biosynthesis in Lujinxingia vulgaris

Class: Polyol metabolism. Proteins placed by automatic annotation (unreviewed entries).

Other members. Genes: FRC98_03535 (A0A5C6XDM3)
